EMBL GEMs Nocardia miyunensis NBRC 108239: Transport
Organism: Nocardia miyunensis NBRC 108239
89 reactions and 87 genes.
The model file names no subsystems; reactions are grouped by the subsystem or pathway that their identifiers have in BiGG, VMH, KEGG or MetaCyc, so a group may be only a fragment of its pathway.

1. 2 Phosphoglycolate transport inout via proton symport (2PGLYCt6)
   H+ [extracellular space] + 2-Phosphoglycolate [extracellular space] ⇌ 2-Phosphoglycolate [cytosol] + H+ [cytosol]

2. L arabinitol transport via passive diffusion (ABTt_1)
   L Arabinitol [extracellular space] ⇌ L Arabinitol [cytosol]

3. ACYSBMNt
   Acetyl-cystine-bimane [cytosol] ⇌ Acetyl-cystine-bimane [extracellular space]

4. L-arabinose transport via proton symport (ARBt2r)
   L-Arabinose [extracellular space] + H+ [extracellular space] ⇌ L-Arabinose [cytosol] + H+ [cytosol]
   Genes: WP_067668508.1 or WP_084531450.1

5. L asparagine reversible transport via proton symport (ASNt2r)
   L-Asparagine [extracellular space] + H+ [extracellular space] ⇌ L-Asparagine [cytosol] + H+ [cytosol]
   Genes: WP_067677940.1

6. Beta Alanine transport in via proton symport (BALAt2r)
   Beta-Alanine [extracellular space] + H+ [extracellular space] → Beta-Alanine [cytosol] + H+ [cytosol]
   Genes: WP_084531296.1

7. BMNt
   Bimane [cytosol] ⇌ Bimane [extracellular space]

8. R R  butanediol transport (BTDt_RR)
   R R 2 3 Butanediol [cytosol] ⇌ R R 2 3 Butanediol [extracellular space]

9. Butanesulfonate transport via ABC system (BUTSabc)
   ATP [cytosol] + H2O [cytosol] + Butanesulfonate [extracellular space] → ADP [cytosol] + H+ [cytosol] + Phosphate [cytosol] + Butanesulfonate [cytosol]
   Genes: WP_067673236.1 and WP_067673238.1 and WP_067679708.1

10. Cadmium transport out via ABC system (CD2abc1), EC 3.6.3.46
   ATP [cytosol] + Cadmium [cytosol] + H2O [cytosol] → ADP [cytosol] + H+ [cytosol] + Phosphate [cytosol] + Cadmium [extracellular space]
   Genes: WP_084531176.1 or WP_084531899.1

11. Cadminum transport out via antiport (CD2t4)
   Cadmium [cytosol] + H+ [extracellular space] + Potassium [extracellular space] → H+ [cytosol] + Potassium [cytosol] + Cadmium [extracellular space]
   Genes: WP_067664888.1

12. Choline transport via ABC system (CHLabc)
   ATP [cytosol] + H2O [cytosol] + Choline [extracellular space] → ADP [cytosol] + Choline [cytosol] + H+ [cytosol] + Phosphate [cytosol]
   Genes: WP_067667646.1 and WP_067667648.1 and WP_067667650.1 and WP_084530821.1

13. Cobalt (Co+2) transport via diffusion (extracellular to cytoplasm) (COBALTt5)
   Co2+ [cytosol] ⇌ Co2+ [extracellular space]
   Genes: WP_067678222.1

14. L-carnitine transport via ABC system (CRNabc)
   ATP [cytosol] + H2O [cytosol] + L-Carnitine [extracellular space] → ADP [cytosol] + L-Carnitine [cytosol] + H+ [cytosol] + Phosphate [cytosol]
   Genes: WP_067667646.1 and WP_067667648.1 and WP_067667650.1 and WP_084530821.1

15. Cytosine transport in via proton symport (CSNt2)
   Cytosine [extracellular space] + H+ [extracellular space] → Cytosine [cytosol] + H+ [cytosol]
   Genes: WP_067672520.1

16. Crotonobetaine transport in via ABC system (CTBTabc)
   ATP [cytosol] + H2O [cytosol] + Crotonobetaine [extracellular space] → ADP [cytosol] + Crotonobetaine [cytosol] + H+ [cytosol] + Phosphate [cytosol]

17. Cytidine transport in via proton symport (CYTDt2)
   Cytidine [extracellular space] + H+ [extracellular space] → Cytidine [cytosol] + H+ [cytosol]

18. Diacetyl transport out via proton antiport (DACTt3)
   H+ [extracellular space] + Diacetyl [cytosol] → H+ [cytosol] + Diacetyl [extracellular space]

19. D-alanine transport via proton symport (DALAt2r)
   D-Alanine [extracellular space] + H+ [extracellular space] ⇌ D-Alanine [cytosol] + H+ [cytosol]
   Genes: WP_067664636.1

20. Dipeptide transport via ABC system  cgly (DIPEPabc15)
   ATP [cytosol] + H2O [cytosol] + Cys-Gly [extracellular space] → ADP [cytosol] + Cys-Gly [cytosol] + H+ [cytosol] + Phosphate [cytosol]
   Genes: WP_067663733.1 and WP_067675439.1 and WP_084531182.1 and WP_084531680.1

21. D-serine transport via proton symport (DSERt2)
   H+ [extracellular space] + D-Serine [extracellular space] ⇌ H+ [cytosol] + D-Serine [cytosol]
   Genes: WP_067664636.1

22. Ethanesulfonate transport via ABC system (ETHSabc)
   ATP [cytosol] + H2O [cytosol] + Ethanesulfonate [extracellular space] → ADP [cytosol] + H+ [cytosol] + Phosphate [cytosol] + Ethanesulfonate [cytosol]
   Genes: WP_067673236.1 and WP_067673238.1 and WP_067679708.1

23. Iron (II) transport via ABC system (FE2abc)
   ATP [cytosol] + H2O [cytosol] + Fe2+ [extracellular space] → ADP [cytosol] + Fe2+ [cytosol] + H+ [cytosol] + Phosphate [cytosol]
   Genes: WP_067665152.1 or (WP_067666940.1 and WP_067666942.1)

24. Iron (III) transport via ABC system (FE3abc), EC 3.6.3.30
   ATP [cytosol] + H2O [cytosol] + Fe3+ [extracellular space] → ADP [cytosol] + Fe3+ [cytosol] + H+ [cytosol] + Phosphate [cytosol]
   Genes: WP_067666940.1 and WP_067666942.1

25. Fumarate reversible transport via symport (FUMt2r)
   Fumarate [extracellular space] + H+ [extracellular space] ⇌ Fumarate [cytosol] + H+ [cytosol]
   Genes: WP_084530787.1

26. Galactarate transport in via proton symport (GALCTRt2)
   H+ [extracellular space] + D Galactarate [extracellular space] → H+ [cytosol] + D Galactarate [cytosol]
   Genes: WP_067672324.1

27. D galactose transport in via proton symport (GALt2)
   D-Galactose [extracellular space] + H+ [extracellular space] → D-Galactose [cytosol] + H+ [cytosol]
   Genes: WP_067668508.1 or WP_084531265.1 or WP_084531450.1

28. D-galacturonate transport via proton symport, reversible (GALURt2r)
   D-Galacturonate [extracellular space] + H+ [extracellular space] ⇌ D-Galacturonate [cytosol] + H+ [cytosol]
   Genes: WP_067669356.1 or WP_067679559.1

29. D-glucose transport via ABC system (GLCabc), EC 3.6.3.17
   ATP [cytosol] + H2O [cytosol] + D-Glucose [extracellular space] → ADP [cytosol] + D-Glucose [cytosol] + H+ [cytosol] + Phosphate [cytosol]
   Genes: WP_067676459.1 and WP_067677119.1 and WP_084531747.1

30. D-gluconate transport via proton symport, reversible (GLCNt2r)
   D-Gluconate [extracellular space] + H+ [extracellular space] ⇌ D-Gluconate [cytosol] + H+ [cytosol]
   Genes: WP_067668964.1 or WP_084531460.1

31. D-glucuronate transport via proton symport, reversible (GLCURt2r)
   D-Glucuronate [extracellular space] + H+ [extracellular space] ⇌ D-Glucuronate [cytosol] + H+ [cytosol]
   Genes: WP_067669356.1 or WP_067679559.1

32. L-glutamine transport via ABC system (GLNabc), EC 3.6.3.21
   ATP [cytosol] + H2O [cytosol] + L-Glutamine [extracellular space] → ADP [cytosol] + L-Glutamine [cytosol] + H+ [cytosol] + Phosphate [cytosol]
   Genes: WP_067669172.1 and WP_067669665.1 and WP_067675804.1

33. L-glutamate transport via ABC system (GLUabc), EC 3.6.3.21
   ATP [cytosol] + H2O [cytosol] + L-Glutamate [extracellular space] → ADP [cytosol] + L-Glutamate [cytosol] + H+ [cytosol] + Phosphate [cytosol]
   Genes: WP_067668902.1 and WP_067669665.1

34. Glucan transport via ATP transporter (GLUCAN2abc)
   ATP [cytosol] + H2O [cytosol] + Beta-1,3/1,4-glucan (Barley, n=6, Glc beta1->3,4 Glc) [extracellular space] → ADP [cytosol] + H+ [cytosol] + Phosphate [cytosol] + Beta-1,3/1,4-glucan (Barley, n=6, Glc beta1->3,4 Glc) [cytosol]

35. Glucan transport via ATP transporter (GLUCANabc)
   ATP [cytosol] + H2O [cytosol] + Beta-1,3/1,4-glucan (Barley, n=4, Glc beta1->3,4 Glc) [extracellular space] → ADP [cytosol] + H+ [cytosol] + Phosphate [cytosol] + Beta-1,3/1,4-glucan (Barley, n=4, Glc beta1->3,4 Glc) [cytosol]

36. Glycine betaine transport via ABC system (GLYBabc)
   ATP [cytosol] + H2O [cytosol] + Glycine betaine [extracellular space] → ADP [cytosol] + Glycine betaine [cytosol] + H+ [cytosol] + Phosphate [cytosol]
   Genes: WP_067667646.1 and WP_067667648.1 and WP_067667650.1 and WP_084530821.1

37. Glycine betaine transport via proton symport, reversible (GLYBt2r)
   Glycine betaine [extracellular space] + H+ [extracellular space] ⇌ Glycine betaine [cytosol] + H+ [cytosol]

38. Sn-Glycerol 3-phosphate transport via ABC system (GLYC3Pabc), EC 3.6.3.20
   ATP [cytosol] + H2O [cytosol] + Glycerol 3-phosphate [extracellular space] → ADP [cytosol] + Glycerol 3-phosphate [cytosol] + H+ [cytosol] + Phosphate [cytosol]
   Genes: (WP_067665405.1 and WP_067668095.1 and WP_067677192.1) or (WP_067676450.1 and WP_084531848.1 and WP_084531850.1 and WP_084531851.1)

39. Glycerol transport via uniport (facilitated diffusion) (GLYCt1)
   Glycerol [extracellular space] → Glycerol [cytosol]
   Genes: WP_067680545.1

40. Hexadecanoate transport via proton symport (HDCAt2pp)
   H+ [periplasm] + Hexadecanoate (n-C16:0) [periplasm] → H+ [cytosol] + Hexadecanoate (n-C16:0) [cytosol]
   Genes: WP_067668876.1

41. Hexanesulfonate transport via ABC system (HEXSabc)
   ATP [cytosol] + H2O [cytosol] + Hexanesulfonate [extracellular space] → ADP [cytosol] + H+ [cytosol] + Phosphate [cytosol] + Hexanesulfonate [cytosol]
   Genes: WP_067673236.1 and WP_067673238.1 and WP_067679708.1

42. Mercury transport (HGt)
   Hg2+ [extracellular space] ⇌ Hg2+ [cytosol]
   Genes: WP_067670474.1

43. Ydroxyphenylacetate transport in via proton symporter (HPACt2r)
   H+ [extracellular space] + 4-Hydroxyphenylacetate [extracellular space] ⇌ H+ [cytosol] + 4-Hydroxyphenylacetate [cytosol]
   Genes: WP_067682834.1

44. Inositol transport in via proton symport (INSTt2)
   H+ [extracellular space] + Myo-Inositol [extracellular space] ⇌ H+ [cytosol] + Myo-Inositol [cytosol]
   Genes: WP_067677462.1

45. Isethionate transport via ABC system (ISTNTabc)
   ATP [cytosol] + H2O [cytosol] + Isethionate [extracellular space] → ADP [cytosol] + H+ [cytosol] + Phosphate [cytosol] + Isethionate [cytosol]
   Genes: WP_067673236.1 and WP_067673238.1 and WP_067679708.1

46. Potassium ABC transporter (Kabc), EC 3.6.3.12
   ATP [cytosol] + H2O [cytosol] + Potassium [extracellular space] → ADP [cytosol] + H+ [cytosol] + Potassium [cytosol] + Phosphate [cytosol]
   Genes: WP_067669536.1 and WP_067669538.1 and WP_067669540.1

47. Lactose transport via ABC system (import) (LCTSabc)
   ATP [cytosol] + H2O [cytosol] + Lactose [extracellular space] → ADP [cytosol] + H+ [cytosol] + Lactose [cytosol] + Phosphate [cytosol]
   Genes: WP_067676594.1 and WP_067676597.1 and WP_084531752.1

48. L-leucine transport via ABC system (LEUabc)
   ATP [cytosol] + H2O [cytosol] + L-Leucine [extracellular space] → ADP [cytosol] + H+ [cytosol] + L-Leucine [cytosol] + Phosphate [cytosol]
   Genes: WP_067662762.1 and WP_067668889.1 and WP_084530997.1 and WP_084531025.1 and WP_084532115.1

49. L-leucine transport in via sodium symport (LEUt4rpp)
   L-Leucine [periplasm] + Sodium [periplasm] ⇌ L-Leucine [cytosol] + Sodium [cytosol]

50. L LACt3 (L_LACt3)
   L-Lactate [cytosol] + H+ [extracellular space] → H+ [cytosol] + L-Lactate [extracellular space]
   Genes: WP_084530714.1

51. Laminoribiose transport via ABC-transporter (LMN2abc)
   ATP [cytosol] + H2O [cytosol] + Laminaribiose [extracellular space] → ADP [cytosol] + H+ [cytosol] + Phosphate [cytosol] + Laminaribiose [cytosol]

52. L lysine transport out via proton antiport reversible (LYSt3r)
   L-Lysine [cytosol] + H+ [extracellular space] → H+ [cytosol] + L-Lysine [extracellular space]
   Genes: WP_067670050.1

53. L malate reversible transport via proton symport (MALt2r)
   H+ [extracellular space] + L-Malate [extracellular space] ⇌ H+ [cytosol] + L-Malate [cytosol]
   Genes: WP_084530787.1

54. Maltose transport via ABC system (MALTabc), EC 3.6.3.19
   ATP [cytosol] + H2O [cytosol] + Maltose [extracellular space] → ADP [cytosol] + H+ [cytosol] + Maltose [cytosol] + Phosphate [cytosol]
   Genes: WP_067676459.1 and WP_067677119.1 and WP_084531747.1

55. MALTHPabc
   ATP [cytosol] + H2O [cytosol] + Maltoheptaose [extracellular space] → ADP [cytosol] + H+ [cytosol] + Maltoheptaose [cytosol] + Phosphate [cytosol]
   Genes: WP_067676459.1 and WP_067677119.1 and WP_084531747.1

56. Magnesium transport in/out via permease (no H+) (MGt5)
   Magnesium [extracellular space] → Magnesium [cytosol]
   Genes: WP_067667673.1 or WP_067678222.1 or WP_084530753.1

57. Manganese transport in via proton symport (MNt2)
   H+ [extracellular space] + Mn2+ [extracellular space] → H+ [cytosol] + Mn2+ [cytosol]
   Genes: WP_067664890.1 or WP_067666907.1

58. Methanesulfonate transport via ABC system (MSO3abc)
   ATP [cytosol] + H2O [cytosol] + Methanesulfonate [extracellular space] → ADP [cytosol] + H+ [cytosol] + Methanesulfonate [cytosol] + Phosphate [cytosol]
   Genes: WP_067673236.1 and WP_067673238.1 and WP_067679708.1

59. Nickel transport via ABC system (NIabc), EC 3.6.3.24
   ATP [cytosol] + H2O [cytosol] + Nickel [extracellular space] → ADP [cytosol] + H+ [cytosol] + Nickel [cytosol] + Phosphate [cytosol]
   Genes: WP_084530962.1

60. O-antigen unit (O5) translocase (OAO5t3pp)
   H+ [periplasm] + Undecaprenyl diphosphate galactose-rhamnose-mannose-abequose-acetyl [cytosol] → H+ [cytosol] + Undecaprenyl diphosphate galactose-rhamnose-mannose-abequose-acetyl [periplasm]

61. O-antigen unit (O5) translocase (OAO5t3ex)
   Undecaprenyl diphosphate galactose-rhamnose-mannose-abequose-acetyl [periplasm] → Undecaprenyl diphosphate galactose-rhamnose-mannose-abequose-acetyl [extracellular space]

62. Pdima translocase (PDIMAT)
   Phthiocerol dimycocerosate A (Mtb) [cytosol] → Phthiocerol dimycocerosate A (Mtb) [extracellular space]

63. Phosphate transport via ABC system (PIabc), EC 3.6.3.27
   ATP [cytosol] + H2O [cytosol] + Phosphate [extracellular space] → ADP [cytosol] + H+ [cytosol] + 2 Phosphate [cytosol]
   Genes: WP_067670077.1

64. L-proline transport via ABC system (PROabc)
   ATP [cytosol] + H2O [cytosol] + L-Proline [extracellular space] → ADP [cytosol] + H+ [cytosol] + Phosphate [cytosol] + L-Proline [cytosol]
   Genes: WP_067667646.1 and WP_067667648.1 and WP_067667650.1 and WP_084530821.1

65. L serine reversible transport via proton symport (SERt2r)
   H+ [extracellular space] + L-Serine [extracellular space] ⇌ H+ [cytosol] + L-Serine [cytosol]
   Genes: WP_067664636.1

66. SKMt2
   H+ [extracellular space] + Shikimate [extracellular space] ⇌ H+ [cytosol] + Shikimate [cytosol]
   Genes: WP_084530980.1

67. Sulfate transport in via proton symport (SO4t2)
   H+ [extracellular space] + Sulfate [extracellular space] → H+ [cytosol] + Sulfate [cytosol]
   Genes: WP_067675026.1

68. Sulfur diffusion (St)
   Sulfur [extracellular space] ⇌ Sulfur [cytosol]
   Genes: none (spontaneous)

69. Sulfoacetate transport via ABC system (SULAabc)
   ATP [cytosol] + H2O [cytosol] + Sulfoacetate [extracellular space] → ADP [cytosol] + H+ [cytosol] + Phosphate [cytosol] + Sulfoacetate [cytosol]
   Genes: WP_067673236.1 and WP_067673238.1 and WP_067679708.1

70. Sulfate transport via ABC system (SULabc), EC 3.6.3.25
   ATP [cytosol] + H2O [cytosol] + Sulfate [extracellular space] → ADP [cytosol] + H+ [cytosol] + Phosphate [cytosol] + Sulfate [cytosol]
   Genes: WP_067665281.1 and WP_067665284.1 and WP_067665287.1 and WP_084530544.1

71. Tartrate/succinate antiporter (TARTRt7)
   Succinate [cytosol] + L-tartrate [extracellular space] ⇌ L-tartrate [cytosol] + Succinate [extracellular space]
   Genes: WP_067682834.1

72. Taurine transport via ABC system (TAURabc), EC 3.6.3.36
   ATP [cytosol] + H2O [cytosol] + Taurine [extracellular space] → ADP [cytosol] + H+ [cytosol] + Phosphate [cytosol] + Taurine [cytosol]
   Genes: WP_067673236.1 and WP_067673238.1 and WP_067679708.1

73. L threonine reversible transport via proton symport (THRt2r)
   H+ [extracellular space] + L-Threonine [extracellular space] ⇌ H+ [cytosol] + L-Threonine [cytosol]
   Genes: WP_067664401.1

74. Trehalose  transport via ABC system (TREabc)
   ATP [cytosol] + H2O [cytosol] + Trehalose [extracellular space] → ADP [cytosol] + H+ [cytosol] + Phosphate [cytosol] + Trehalose [cytosol]
   Genes: WP_067676459.1 and WP_067677119.1 and WP_084531747.1

75. Thiosulfate transport via ABC system (TSULabc), EC 3.6.3.25
   ATP [cytosol] + H2O [cytosol] + Thiosulfate [extracellular space] → ADP [cytosol] + H+ [cytosol] + Phosphate [cytosol] + Thiosulfate [cytosol]
   Genes: WP_067665281.1 and WP_067665284.1 and WP_067665287.1 and WP_084530544.1

76. Uracil transport in via proton symport (URAt2)
   H+ [extracellular space] + Uracil [extracellular space] → H+ [cytosol] + Uracil [cytosol]
   Genes: WP_067678373.1

77. Urate permease (URATEt_1)
   H+ [extracellular space] + Urate [extracellular space] ⇌ H+ [cytosol] + Urate [cytosol]

78. Xanthine transport in via proton symport (XANt2)
   H+ [extracellular space] + Xanthine [extracellular space] → H+ [cytosol] + Xanthine [cytosol]
   Genes: WP_067675841.1

79. Xylotriose ABC transport (XYL3abc)
   ATP [cytosol] + H2O [cytosol] + Xylotriose [extracellular space] → ADP [cytosol] + H+ [cytosol] + Phosphate [cytosol] + Xylotriose [cytosol]

80. D-xylose transport via ABC system (XYLabc)
   ATP [cytosol] + H2O [cytosol] + D-Xylose [extracellular space] → ADP [cytosol] + H+ [cytosol] + Phosphate [cytosol] + D-Xylose [cytosol]
   Genes: (WP_067666279.1 and WP_067674104.1 and WP_084531997.1) or (WP_067674104.1 and WP_067675477.1 and WP_067675483.1) or (WP_067676459.1 and WP_067677119.1 and WP_084531747.1)

81. Oligo-xylan ABC transport (XYLANabc)
   ATP [cytosol] + H2O [cytosol] + Xylan (4 backbone units, 1 glcur side chain) [extracellular space] → ADP [cytosol] + H+ [cytosol] + Phosphate [cytosol] + Xylan (4 backbone units, 1 glcur side chain) [cytosol]

82. Xylobiose ABC transport (XYLBabc)
   ATP [cytosol] + H2O [cytosol] + Xylobiose [extracellular space] → ADP [cytosol] + H+ [cytosol] + Phosphate [cytosol] + Xylobiose [cytosol]

83. D-xylose transport in via proton symport (XYLt2)
   H+ [extracellular space] + D-Xylose [extracellular space] → H+ [cytosol] + D-Xylose [cytosol]
   Genes: WP_067668508.1 or WP_067677462.1

84. Citrate transport in via Zn complex (CITt15)
   Citrate [extracellular space] + H+ [extracellular space] + Zinc [extracellular space] → Citrate [cytosol] + H+ [cytosol] + Zinc [cytosol]

85. Zinc transport out via antiport (ZN2t4)
   Zinc [cytosol] + H+ [extracellular space] + Potassium [extracellular space] → H+ [cytosol] + Potassium [cytosol] + Zinc [extracellular space]
   Genes: WP_067664888.1

86. Copper transport via ABC system (Cuabc), EC 3.6.3.4
   ATP [cytosol] + H2O [cytosol] + Cu2+ [extracellular space] → ADP [cytosol] + Cu2+ [cytosol] + H+ [cytosol] + Phosphate [cytosol]
   Genes: WP_067670476.1

87. Copper export via ATPase (Cut1), EC 3.6.3.4
   ATP [cytosol] + Cu2+ [cytosol] + H2O [cytosol] → ADP [cytosol] + H+ [cytosol] + Phosphate [cytosol] + Cu2+ [extracellular space]
   Genes: WP_067670476.1 or WP_084531176.1

88. D-ribose transport via ABC system (RIBabc), EC 3.6.3.17
   ATP [cytosol] + H2O [cytosol] + D-Ribose [extracellular space] → ADP [cytosol] + H+ [cytosol] + Phosphate [cytosol] + D-Ribose [cytosol]
   Genes: (WP_067676459.1 and WP_067677119.1 and WP_084531747.1) or (WP_067673165.1 and WP_067674104.1 and WP_067679933.1 and WP_084531997.1) or (WP_067674104.1 and WP_067679924.1 and WP_067679933.1 and WP_084531997.1)

89. D ribose transport out via ABC system (RIBabc1)
   ATP [cytosol] + H2O [cytosol] + D-Ribose [cytosol] → ADP [cytosol] + H+ [cytosol] + Phosphate [cytosol] + D-Ribose [extracellular space]
   Genes: WP_067673165.1 and WP_067674104.1 and WP_067679933.1 and WP_084531997.1

Genes: WP_067668508.1, WP_084531450.1, WP_067677940.1, WP_084531296.1, WP_067673236.1, WP_067673238.1, WP_067679708.1, WP_084531176.1, WP_084531899.1, WP_067664888.1, WP_067667646.1, WP_067667648.1, WP_067667650.1, WP_084530821.1, WP_067678222.1, WP_067672520.1, WP_067670476.1, WP_067664636.1, WP_067663733.1, WP_067675439.1, WP_084531182.1, WP_084531680.1, WP_067665152.1, WP_067666940.1, WP_067666942.1, WP_084530787.1, WP_067672324.1, WP_084531265.1, WP_067669356.1, WP_067679559.1, WP_067676459.1, WP_067677119.1, WP_084531747.1, WP_067668964.1, WP_084531460.1, WP_067669172.1, WP_067669665.1, WP_067675804.1, WP_067668902.1, WP_067665405.1, WP_067668095.1, WP_067677192.1, WP_067676450.1, WP_084531848.1, WP_084531850.1, WP_084531851.1, WP_067680545.1, WP_067668876.1, WP_067670474.1, WP_067682834.1, WP_067677462.1, WP_067669536.1, WP_067669538.1, WP_067669540.1, WP_067676594.1, WP_067676597.1, WP_084531752.1, WP_067662762.1, WP_067668889.1, WP_084530997.1, WP_084531025.1, WP_084532115.1, WP_084530714.1, WP_067670050.1, WP_067667673.1, WP_084530753.1, WP_067664890.1, WP_067666907.1, WP_084530962.1, WP_067670077.1, WP_067673165.1, WP_067674104.1, WP_067679933.1, WP_084531997.1, WP_067679924.1, WP_084530980.1, WP_067675026.1, WP_067665281.1, WP_067665284.1, WP_067665287.1, WP_084530544.1, WP_067664401.1, WP_067678373.1, WP_067675841.1, WP_067666279.1, WP_067675477.1, WP_067675483.1